Chorismate biosynthesis in Segatella copri

Class: Metabolic intermediate biosynthesis. Proteins placed by automatic annotation (unreviewed entries).

Sub-pathway: chorismate from D-erythrose 4-phosphate and phosphoenolpyruvate
Step 3 of 7: 3-dehydroquinate dehydratase (EC 4.2.1.10). Genes: aroQ (F7D20_03615, A0A6A7W9P1)
  3-dehydroquinate = 3-dehydroshikimate + H2O [RHEA:21096]
Step 5 of 7: shikimate kinase (EC 2.7.1.71). Genes: aroK (F7D20_00270, A0A6A7W7P8)
  shikimate + ATP = 3-phosphoshikimate + ADP + H(+) [RHEA:13121]
Step 6 of 7: 3-phosphoshikimate 1-carboxyvinyltransferase (EC 2.5.1.19). Genes: F7D20_01810 (A0A6A7W8B9)
  3-phosphoshikimate + phosphoenolpyruvate = 5-O-(1-carboxyvinyl)-3-phosphoshikimate + phosphate [RHEA:21256]
Step 7 of 7: chorismate synthase (EC 4.2.3.5). Genes: aroC (F7D20_02660, A0A6A7W903)
  5-O-(1-carboxyvinyl)-3-phosphoshikimate = chorismate + phosphate [RHEA:21020]
